MapMan bin: Cell cycle organisation > cell cycle control > cyclin-dependent regulation > cyclin activities > cyclin (CYCB)
Species: Carpinus fangiana
Database: MapMan bin assignment (PLAZA 5.0)
Identifier: 13.1.1.1.2
Parent bin: Cell cycle organisation > cell cycle control > cyclin-dependent regulation > cyclin activities

Genes assigned to this bin (5):
Cfa009714, Cfa019383, Cfa005347, Cfa007066, Cfa009928
